DSN1: predicted functional interactions
Reactome functional interaction network. Organism: Homo sapiens.

- DSN1 has a predicted functional interaction (classifier score) with AURKA (0.91), CCNF (0.91), CDC25C (0.88), DLGAP5 (0.91), FAM83D (0.93), HAUS8 (0.89), KIF11 (0.91), KIF18B (0.89), NCAPG (0.89), NCAPG2 (0.89), NUSAP1 (0.93), POGZ (0.89), SKA3 (0.95), SPAG5 (0.91), SUGT1 (0.96), TOP2A (0.89), TPX2 (0.93), TTK (0.88).